Glycolysis / Gluconeogenesis - Francisella tularensis subsp. novicida U112
KEGG pathway ftn00010
Organism: Francisella tularensis subsp. novicida U112 (Prokaryotes > Bacteria > other Gammaproteobacteria > Francisella)
Genes are placed on KEGG's reference pathway by orthology. The organism may not use every step.
Class: Metabolism > Carbohydrate metabolism

Glycolysis is the process of converting glucose into pyruvate and generating small amounts of ATP (energy) and NADH (reducing power). It is a central pathway that produces important precursor metabolites: six-carbon compounds of glucose-6P and fructose-6P and three-carbon compounds of glycerone-P, glyceraldehyde-3P, glycerate-3P, phosphoenolpyruvate, and pyruvate. Acetyl-CoA, another important precursor metabolite, is produced by oxidative decarboxylation of pyruvate. When the enzyme genes of this pathway are examined in completely sequenced genomes, the reaction steps of three-carbon compounds from glycerone-P to pyruvate form a conserved core module, which is found in almost all organisms and which sometimes contains operon structures in bacterial genomes. Gluconeogenesis is a synthesis pathway of glucose from noncarbohydrate precursors. It is essentially a reversal of glycolysis with minor variations of alternative paths.

## Gluconeogenesis, oxaloacetate => fructose-6P (module M00003, complete in this genome)
(1) Oxaloacetate => Phosphoenolpyruvate. ATP + Oxaloacetate <=> ADP + Phosphoenolpyruvate + CO2 (R00341, EC 4.1.1.49). Catalysed by phosphoenolpyruvate carboxykinase (ATP): pckA (FTN_0540).
(2) Phosphoenolpyruvate <=> 2-Phospho-D-glycerate. 2-Phospho-D-glycerate <=> Phosphoenolpyruvate + H2O (R00658, EC 4.2.1.11). Catalysed by enolase 1/2/3: eno (FTN_0621).
(3) 2-Phospho-D-glycerate <=> 3-Phospho-D-glycerate (R01518, EC 5.4.2.12). Catalysed by 2,3-bisphosphoglycerate-independent phosphoglycerate mutase: gpmI (FTN_0648).
(4) 3-Phospho-D-glycerate <=> 3-Phospho-D-glyceroyl phosphate. ATP + 3-Phospho-D-glycerate <=> ADP + 3-Phospho-D-glyceroyl phosphate (R01512, EC 2.7.2.3). Catalysed by phosphoglycerate kinase: pgk (FTN_1331).
(5) 3-Phospho-D-glyceroyl phosphate <=> D-Glyceraldehyde 3-phosphate. D-Glyceraldehyde 3-phosphate + Orthophosphate + NAD+ <=> 3-Phospho-D-glyceroyl phosphate + NADH + H+ (R01061, EC 1.2.1.12). Catalysed by glyceraldehyde 3-phosphate dehydrogenase (phosphorylating): gapA (FTN_1332).
(6) D-Glyceraldehyde 3-phosphate <=> Glycerone phosphate (R01015, EC 5.3.1.1). Catalysed by triosephosphate isomerase (TIM): tpiA (FTN_1631).
(7) Glycerone phosphate + D-Glyceraldehyde 3-phosphate <=> D-Fructose 1,6-bisphosphate. D-Fructose 1,6-bisphosphate <=> Glycerone phosphate + D-Glyceraldehyde 3-phosphate (R01068, EC 4.1.2.13). Catalysed by fructose-bisphosphate aldolase, class II: fbaA (FTN_1329).
(8) D-Fructose 1,6-bisphosphate => D-Fructose 6-phosphate. D-Fructose 1,6-bisphosphate + H2O <=> D-Fructose 6-phosphate + Orthophosphate (R00762, EC 3.1.3.11). Catalysed by fructose-1,6-bisphosphatase II: gplX (FTN_0298).

## Pyruvate oxidation, pyruvate => acetyl-CoA (module M00307, complete in this genome)
(1) Pyruvate + Thiamin diphosphate => 2-(alpha-Hydroxyethyl)thiamine diphosphate. Pyruvate + Thiamin diphosphate <=> 2-(alpha-Hydroxyethyl)thiamine diphosphate + CO2 (R00014, EC 1.2.4.1). Catalysed by pyruvate dehydrogenase E1 component: aceE (FTN_1494).
(2) 2-(alpha-Hydroxyethyl)thiamine diphosphate + Enzyme N6-(lipoyl)lysine <=> [Dihydrolipoyllysine-residue acetyltransferase] S-acetyldihydrolipoyllysine + Thiamin diphosphate (R03270, EC 1.2.4.1). Catalysed by pyruvate dehydrogenase E1 component: aceE.
(3) [Dihydrolipoyllysine-residue acetyltransferase] S-acetyldihydrolipoyllysine <=> Acetyl-CoA + Enzyme N6-(dihydrolipoyl)lysine. Acetyl-CoA + Enzyme N6-(dihydrolipoyl)lysine <=> CoA + [Dihydrolipoyllysine-residue acetyltransferase] S-acetyldihydrolipoyllysine (R02569, EC 2.3.1.12). Catalysed by pyruvate dehydrogenase E2 component (dihydrolipoyllysine-residue acetyltransferase): aceF (FTN_1493).
- Alternative to steps 1-3: Pyruvate => Acetyl-CoA. Pyruvate + CoA + NAD+ <=> Acetyl-CoA + CO2 + NADH + H+ (R00209, EC 1.2.1.104). Catalysed by pyruvate dehydrogenase E1 component: aceE; dihydrolipoyl dehydrogenase: lpdA (FTN_1492); pyruvate dehydrogenase E2 component (dihydrolipoyllysine-residue acetyltransferase): aceF.
(4) Enzyme N6-(dihydrolipoyl)lysine <=> Enzyme N6-(lipoyl)lysine. Enzyme N6-(dihydrolipoyl)lysine + NAD+ <=> Enzyme N6-(lipoyl)lysine + NADH + H+ (R07618, EC 1.8.1.4). Catalysed by dihydrolipoyl dehydrogenase: lpdA.

## Glycolysis (Embden-Meyerhof pathway), glucose => pyruvate (module M00001, partly present)
(1) alpha-D-Glucose => alpha-D-Glucose 6-phosphate. ATP + alpha-D-Glucose <=> ADP + alpha-D-Glucose 6-phosphate (R01786, EC 2.7.1.2). Catalysed by glucokinase: glk (FTN_0462); glucokinase: FTN_0617, FTN_0618, FTN_0810.
(2) alpha-D-Glucose 6-phosphate <=> D-Fructose 6-phosphate (R13199, EC 5.3.1.9). Catalysed by glucose-6-phosphate isomerase: pgi (FTN_0663).
(3) D-Fructose 6-phosphate => D-Fructose 1,6-bisphosphate. Reaction R00756 or R05805. No gene is listed for this step.
(4) D-Fructose 1,6-bisphosphate <=> Glycerone phosphate + D-Glyceraldehyde 3-phosphate. Reaction R01068 (fbaA), as in step 7 of module M00003.
(5) Glycerone phosphate <=> D-Glyceraldehyde 3-phosphate. Reaction R01015 (tpiA), as in step 6 of module M00003.
(6) D-Glyceraldehyde 3-phosphate <=> 3-Phospho-D-glyceroyl phosphate. Reaction R01061 (gapA), as in step 5 of module M00003.
(7) 3-Phospho-D-glyceroyl phosphate <=> 3-Phospho-D-glycerate. Reaction R01512 (pgk), as in step 4 of module M00003.
(8) 3-Phospho-D-glycerate <=> 2-Phospho-D-glycerate. Reaction R01518 (gpmI), as in step 3 of module M00003.
(9) 2-Phospho-D-glycerate <=> Phosphoenolpyruvate. Reaction R00658 (eno), as in step 2 of module M00003.
(10) Phosphoenolpyruvate => Pyruvate. ATP + Pyruvate <=> ADP + Phosphoenolpyruvate (R00200, EC 2.7.1.40). Catalysed by pyruvate kinase: pyk (FTN_1330).

## Further reactions
- alpha-D-Glucose <=> beta-D-Glucose (R01602, EC 5.1.3.3). Catalysed by aldose 1-epimerase: galM (FTN_1127).
- beta-D-Glucose => beta-D-Glucose 6-phosphate. ATP + beta-D-Glucose <=> ADP + beta-D-Glucose 6-phosphate (R01600, EC 2.7.1.2). Catalysed by glucokinase: glk; glucokinase: FTN_0617, FTN_0618, FTN_0810.
- alpha-D-Glucose 6-phosphate <=> beta-D-Glucose 6-phosphate (R02739, EC 5.3.1.9). Catalysed by glucose-6-phosphate isomerase: pgi.
- alpha-D-Glucose 6-phosphate <=> beta-D-Fructose 6-phosphate (R02740, EC 5.3.1.9). Catalysed by glucose-6-phosphate isomerase: pgi.
- Pyruvate <=> Phosphoenolpyruvate. ATP + Pyruvate + Orthophosphate <=> AMP + Phosphoenolpyruvate + Diphosphate (R00206, EC 2.7.9.1). Catalysed by pyruvate, orthophosphate dikinase: ppdK (FTN_0064).
- Acetate => Acetyl-CoA. ATP + Acetate + CoA <=> AMP + Diphosphate + Acetyl-CoA (R00235, EC 6.2.1.1). Catalysed by acetyl-CoA synthetase: acs (FTN_0730).
- Ethanol <=> Acetaldehyde. Ethanol + NAD+ <=> Acetaldehyde + NADH + H+ (R00754, EC 1.1.1.1). Catalysed by S-(hydroxymethyl)glutathione dehydrogenase / alcohol dehydrogenase: adhC (FTN_0409).
- D-Glucose 1-phosphate <=> alpha-D-Glucose 6-phosphate (R00959, EC 5.4.2.2). Catalysed by phosphoglucomutase: pgm (FTN_0514).

## Compounds on the reference map, across all species
Pyruvate; Acetyl-CoA; D-Glucose; Acetate; Oxaloacetate; Thiamin diphosphate; Phosphoenolpyruvate; Acetaldehyde; D-Fructose 6-phosphate; D-Glucose 1-phosphate; Glycerone phosphate; D-Glyceraldehyde 3-phosphate; (S)-Lactate; 3-Phospho-D-glycerate; beta-D-Glucose; 3-Phospho-D-glyceroyl phosphate; alpha-D-Glucose; D-Fructose 1,6-bisphosphate; Ethanol; 2-Phospho-D-glycerate; alpha-D-Glucose 6-phosphate; 2,3-Bisphospho-D-glycerate; beta-D-Glucose 6-phosphate; Salicin; 2-(alpha-Hydroxyethyl)thiamine diphosphate; Arbutin; Arbutin 6-phosphate; Salicin 6-phosphate; Enzyme N6-(lipoyl)lysine; Enzyme N6-(dihydrolipoyl)lysine; [Dihydrolipoyllysine-residue acetyltransferase] S-acetyldihydrolipoyllysine

## Modules complete in this genome
- Glycolysis, core module involving three-carbon compounds (M00002)
- Gluconeogenesis, oxaloacetate => fructose-6P (M00003)
- Pyruvate oxidation, pyruvate => acetyl-CoA (M00307)

## Related pathways
- Citrate cycle (TCA cycle); Pentose phosphate pathway; Starch and sucrose metabolism; Pyruvate metabolism; Propanoate metabolism; Carbon fixation by Calvin cycle
